# Methane metabolism - Blastococcus brunescens
KEGG pathway bbrg00680
Organism: Blastococcus brunescens (Prokaryotes > Bacteria > Actinomycetota > Blastococcus)
Projected from a reference pathway through KEGG orthologs, so not all of it need apply to this organism.
Class: Metabolism > Energy metabolism

Serine biosynthesis, glycerate-3P => serine (module M00020, complete in this genome)
1) 3-Phospho-D-glycerate => 3-Phosphonooxypyruvate. 3-Phospho-D-glycerate + NAD+ <=> 3-Phosphonooxypyruvate + NADH + H+ (R01513, EC 1.1.1.95). Catalysed by D-3-phosphoglycerate dehydrogenase / 2-oxoglutarate reductase: U6N30_07315, serA (U6N30_16815), U6N30_22075.
2) 3-Phosphonooxypyruvate => O-Phospho-L-serine. O-Phospho-L-serine + 2-Oxoglutarate <=> 3-Phosphonooxypyruvate + L-Glutamate (R04173, EC 2.6.1.52). Catalysed by phosphoserine aminotransferase: serC (U6N30_02300).
3) O-Phospho-L-serine => L-Serine. O-Phospho-L-serine + H2O <=> L-Serine + Orthophosphate (R00582, EC 3.1.3.3). Catalysed by phosphoserine phosphatase: U6N30_01340.

Formaldehyde assimilation, ribulose monophosphate pathway (module M00345, partly present)
1) D-Ribulose 5-phosphate + Formaldehyde => D-arabino-Hex-3-ulose 6-phosphate. Reaction R05338. No gene is listed for this step.
2) D-arabino-Hex-3-ulose 6-phosphate => D-Fructose 6-phosphate. Reaction R05339. No gene is listed for this step.
3) D-Fructose 6-phosphate => D-Fructose 1,6-bisphosphate. ATP + D-Fructose 6-phosphate <=> ADP + D-Fructose 1,6-bisphosphate (R00756, EC 2.7.1.11). Catalysed by ATP-dependent phosphofructokinase / diphosphate-dependent phosphofructokinase: U6N30_30300.
4) D-Fructose 1,6-bisphosphate <=> D-Glyceraldehyde 3-phosphate. D-Fructose 1,6-bisphosphate <=> Glycerone phosphate + D-Glyceraldehyde 3-phosphate (R01068, EC 4.1.2.13). Catalysed by fructose-bisphosphate aldolase, class II: fbaA (U6N30_26870).

Further reactions
  L-Serine => Hydroxypyruvate. L-Serine + Glyoxylate <=> Hydroxypyruvate + Glycine (R00588, EC 2.6.1.45). Catalysed by alanine-glyoxylate transaminase / serine-glyoxylate transaminase / serine-pyruvate transaminase: U6N30_12305.
  2-Phospho-D-glycerate <=> Phosphoenolpyruvate. 2-Phospho-D-glycerate <=> Phosphoenolpyruvate + H2O (R00658, EC 4.2.1.11). Catalysed by enolase 1/2/3: eno (U6N30_02860).
  Oxaloacetate => (S)-Malate. (S)-Malate + NAD+ <=> Oxaloacetate + NADH + H+ (R00342, EC 1.1.1.37). Catalysed by malate dehydrogenase: mdh (U6N30_24590).
  Acetate <=> Acetyl-CoA. ATP + Acetate + CoA <=> AMP + Diphosphate + Acetyl-CoA (R00235, EC 6.2.1.1). Catalysed by acetyl-CoA synthetase: acs (U6N30_01135).
  (2S)-2-Phospholactate => (2S)-Lactyl-2-diphospho-5'-guanosine. (2S)-2-Phospholactate + GTP <=> (2S)-Lactyl-2-diphospho-5'-guanosine + Diphosphate (R09397, EC 2.7.7.68). Catalysed by 2-phospho-L-lactate/phosphoenolpyruvate guanylyltransferase: cofC (U6N30_21870).
  Coenzyme F420-0 => Coenzyme F420-1. Coenzyme F420-0 + GTP + L-Glutamate <=> Coenzyme F420-1 + GDP + Orthophosphate (R09399, EC 6.3.2.31). Catalysed by dehydro coenzyme F420 reductase / coenzyme F420-0:L-glutamate ligase / coenzyme F420-1:gamma-L-glutamate ligase: cofE (U6N30_23945).
  Coenzyme F420-1 => Coenzyme F420. Coenzyme F420-1 + GTP + L-Glutamate <=> Coenzyme F420 + GDP + Orthophosphate (R09400, EC 6.3.2.34). Catalysed by dehydro coenzyme F420 reductase / coenzyme F420-0:L-glutamate ligase / coenzyme F420-1:gamma-L-glutamate ligase: cofE.
  (2R)-3-Sulfolactate => 3-Sulfopyruvate. (2R)-3-Sulfolactate + NAD+ <=> 3-Sulfopyruvate + NADH + H+ (R07136, EC 1.1.1.37). Catalysed by malate dehydrogenase: mdh.
  2-Phospho-D-glycerate <=> 3-Phospho-D-glycerate (R01518, EC 5.4.2.11). Catalysed by 2,3-bisphosphoglycerate-dependent phosphoglycerate mutase: U6N30_25960.
  Phosphoenolpyruvate => Enolpyruvoyl-2-diphospho-5'-guanosine. Phosphoenolpyruvate + GTP <=> Enolpyruvoyl-2-diphospho-5'-guanosine + Diphosphate (R12646, EC 2.7.7.105). Catalysed by 2-phospho-L-lactate/phosphoenolpyruvate guanylyltransferase: cofC.
  Dehydro coenzyme F420-0 => Coenzyme F420-0. Coenzyme F420-0 + FMN <=> Dehydro coenzyme F420-0 + Reduced FMN (R12720, EC 1.3.8.17). Catalysed by dehydro coenzyme F420 reductase / coenzyme F420-0:L-glutamate ligase / coenzyme F420-1:gamma-L-glutamate ligase: cofE.
  Formate => CO2. Formate + NAD+ <=> H+ + CO2 + NADH (R00519, EC 1.17.1.9). Catalysed by formate dehydrogenase iron-sulfur subunit: U6N30_32860.
  Pyruvate => Phosphoenolpyruvate. ATP + Pyruvate + H2O <=> AMP + Phosphoenolpyruvate + Orthophosphate (R00199, EC 2.7.9.2). Catalysed by pyruvate, water dikinase: U6N30_06485, U6N30_10480.
  Formaldehyde => Formate. Formaldehyde + NAD+ + H2O <=> Formate + NADH + H+ (R00604, EC 1.2.1.46). Catalysed by glutathione-independent formaldehyde dehydrogenase: U6N30_16960.

Modules complete in this genome
  Serine biosynthesis, glycerate-3P => serine (M00020)
